7,8-dihydroneopterin triphosphate biosynthesis in Thecamonas trahens ATCC 50062

Class: Cofactor biosynthesis. Proteins placed by automatic annotation (unreviewed entries).

Other members. Genes: AMSG_07251 (A0A0L0DGD9)
